Gut microbiome atlas model msp_1679: Terpenoid backbone biosynthesis
Organism: unclassified Niameybacter (metagenomic species pangenome msp_1679)
13 reactions.
The model file names no subsystems; reactions are grouped by the subsystem or pathway that their identifiers have in BiGG, VMH, KEGG or MetaCyc, so a group may be only a fragment of its pathway.

- 2 NAD + CoA + Mevalonic acid <-> 2 NADH + 2 H+ + HMG-CoA in the cytosol. (R)-Mevalonate:NAD+ oxidoreductase (CoA-acetylating) (EC 1.1.1.88), no gene assigned.
- ATP + Mevalonic acid -> ADP + 5-phosphomevalonate in the cytosol. ATP:(R)-mevalonate 5-phosphotransferase (EC 2.7.1.36), no gene assigned.
- ATP + 5-phosphomevalonate <-> ADP + 5-diphosphomevalonate in the cytosol. ATP:(R)-5-phosphomevalonate phosphotransferase (EC 2.7.4.2), no gene assigned.
- ATP + 5-diphosphomevalonate -> ADP + Phosphate + CO2 + Isopentenyldiphosphate in the cytosol. ATP:(R)-5-diphosphomevalonate carboxy-lyase (dehydrating) (EC 4.1.1.33), no gene assigned.
- Isopentenyldiphosphate + DMAPP -> PPi + Geranyldiphosphate in the cytosol. Dimethylallyl-diphosphate:isopentenyl-diphosphate (EC 2.5.1.1, 2.5.1.10, 2.5.1.29), no gene assigned.
- Isopentenyldiphosphate + Geranyldiphosphate -> PPi + Farnesyldiphosphate in the cytosol. Geranyl-diphosphate:isopentenyl-diphosphate geranyltrans-transferase (EC 2.5.1.1, 2.5.1.10, 2.5.1.29), no gene assigned.
- Isopentenyldiphosphate + Farnesyldiphosphate -> PPi + Geranylgeranyl diphosphate in the cytosol. trans,trans-Farnesyl-diphosphate:isopentenyl-diphosphate (EC 2.5.1.29), no gene assigned.
- 7 Isopentenyldiphosphate + Farnesyldiphosphate -> 7 PPi + all trans Decaprenyl diphosphate in the cytosol. decaprenyl synthase (EC 2.5.1.91), no gene assigned.
- 7 Isopentenyldiphosphate + trans,trans,cis-Geranylgeranyl diphosphate -> 7 PPi + Bactoprenyl diphosphate in the cytosol. di-trans,poly-cis-Decaprenyl-diphosphate:isopentenyl-diphosphate (EC 2.5.1.31), no gene assigned.
- ATP + 4--cytidine5-diphospho-2-C-methyl-D-erythritol <-> ADP + 2-phospho-4--cytidine5-diphospho-2-C-methyl-D-erythritol in the cytosol. ATP: 4-(Cytidine 5'-diphospho)-2-C-methyl-D-erythritol (EC 2.7.1.148), no gene assigned.
- 2-C-methyl-D-erythritol2-4-cyclodiphosphate + 2 Reducedferredoxin <-> H2O + 1-Hydroxy-2-methyl-2-butenyl 4-diphosphate + 2 Oxidizedferredoxin in the cytosol. (E)-4-hydroxy-3-methylbut-2-en-1-yl-diphosphate:oxidized ferredoxinoxidoreductase (hydrating) (EC 1.17.7.1), no gene assigned.
- NADPH + H+ + 1-Hydroxy-2-methyl-2-butenyl 4-diphosphate -> H2O + NADP + Isopentenyldiphosphate in the cytosol. isopentenyl-diphosphate:NAD(P)+ oxidoreductase (EC 1.17.1.2), no gene assigned.
- NADH + H+ + 1-Hydroxy-2-methyl-2-butenyl 4-diphosphate -> H2O + NAD + DMAPP in the cytosol. 1-hydroxy-2-methyl-2-(E)-butenyl 4-diphosphate reductase (dmpp) (EC 1.17.1.2), no gene assigned.